Folate biosynthesis in Lactobacillus paralimentarius DSM 13961 JCM 10707
Subsystem of EMBL GEMs Lactobacillus paralimentarius DSM 13961 JCM 10707, a genome-scale metabolic model of Lactobacillus paralimentarius DSM 13961 JCM 10707. It holds 3 reactions.
The model file names no subsystems; reactions are grouped by the subsystem or pathway that their identifiers have in BiGG, VMH, KEGG or MetaCyc, so a group may be only a fragment of its pathway.

1. Dihydroneopterin aldolase (DHNPA_1)
   Dihydroneopterin → Glycolaldehyde + 2 Amino 4 hydroxy 6 hydroxymethyl 7 8 dihydropteridine  (cytosol)

2. Dihydropteroate synthase (DHPS)
   4-Aminobenzoate + 2 Amino 4 hydroxy 6 hydroxymethyl 7 8 dihydropteridine → Dihydropteroate + H2O  (cytosol)

3. PABB, EC 2.6.1.85
   Chorismate + Ammonium → 4-amino-4-deoxychorismate + H2O  (cytosol)